# Chromatin organisation > post-translational histone modification > histone lysine methylation > class-I histone methyltransferase activities > PRC2 histone methylation complex > associated protein factors > histone H3 methylation reader (PWO)

Organism: Vanilla planifolia
Source: MapMan bin assignment (PLAZA 5.0)

Genes assigned to this bin (3):
- HPP92_001515
- HPP92_002456
- HPP92_020813

Identifier: 12.3.3.2.1.2.6
Parent bin: Chromatin organisation > post-translational histone modification > histone lysine methylation > class-I histone methyltransferase activities > PRC2 histone methylation complex > associated protein factors
